Organism: Radiobacillus deserti. Proteins placed by automatic annotation (unreviewed entries).

Sub-pathway: UDP-N-acetyl-alpha-D-glucosamine from N-acetyl-alpha-D-glucosamine 1-phosphate
Step 1 of 1: UDP-N-acetylglucosamine diphosphorylase (EC 2.7.7.23); glucosamine-1-phosphate N-acetyltransferase (EC 2.3.1.157). Genes: glmU (FN924_00345, A0A516KBQ8)
  N-acetyl-alpha-D-glucosamine 1-phosphate + UTP + H(+) = UDP-N-acetyl-alpha-D-glucosamine + diphosphate [RHEA:13509]
  alpha-D-glucosamine 1-phosphate + acetyl-CoA = N-acetyl-alpha-D-glucosamine 1-phosphate + CoA + H(+) [RHEA:13725]

Pathway: UDP-N-acetyl-alpha-D-glucosamine biosynthesis (nucleotide-sugar biosynthesis) in Radiobacillus deserti.
